MapMan bin: Chromatin organisation > post-translational histone modification
Species: Triticum turgidum
Database: MapMan bin assignment (PLAZA 5.0)
Identifier: 12.3
Parent bin: Chromatin organisation
Child terms with annotated genes: Chromatin organisation > post-translational histone modification > histone acetylation (42); Chromatin organisation > post-translational histone modification > histone deacetylation (37); Chromatin organisation > post-translational histone modification > histone lysine methylation (151); Chromatin organisation > post-translational histone modification > histone arginine methylation (8); Chromatin organisation > post-translational histone modification > histone phosphorylation (23); Chromatin organisation > post-translational histone modification > PRC1 bifunctional histone ubiquitination and methylation reader complex (44)

Chromatin organisation > post-translational histone modification > histone acetylation (42):
TRITD7Av1G224110, TRITD6Bv1G071410, TRITD1Av1G194240, TRITD2Bv1G077720, TRITD5Bv1G199130, TRITD6Bv1G045160, TRITD6Av1G032090, TRITD3Av1G008400, TRITD6Av1G172240, TRITD2Bv1G061330, TRITD6Av1G065020, TRITD4Bv1G011880, TRITD5Av1G203500, TRITD4Av1G194400, TRITD1Av1G228790, TRITD3Bv1G277580, TRITD2Av1G040060, TRITD2Bv1G013430, TRITD7Av1G021120, TRITD5Bv1G108130, TRITD5Bv1G185410, TRITD2Av1G009030, TRITD2Bv1G054020, TRITD3Av1G132070, TRITD1Av1G204760,
TRITD2Av1G065370, TRITD3Bv1G121350, TRITD1Bv1G184790, TRITD4Av1G228430, TRITD6Bv1G196910, TRITD2Bv1G012320, TRITD2Av1G048350, TRITD4Av1G240330, TRITD5Av1G128990, TRITD1Bv1G226860, TRITD2Av1G010210, TRITD3Av1G281940, TRITD4Bv1G177610, TRITD3Bv1G012290, TRITD1Bv1G196050, TRITD5Av1G193100, TRITD7Bv1G174300

Chromatin organisation > post-translational histone modification > histone deacetylation (37):
TRITD1Av1G000450, TRITD1Av1G171230, TRITD1Av1G189070, TRITD1Av1G231330, TRITD1Bv1G000730, TRITD1Bv1G026890, TRITD1Bv1G156760, TRITD1Bv1G177690, TRITD1Bv1G229090, TRITD2Av1G000100, TRITD2Av1G018440, TRITD2Av1G060000, TRITD2Av1G103950, TRITD2Av1G178520, TRITD2Bv1G000810, TRITD2Bv1G024350, TRITD2Bv1G070670, TRITD2Bv1G104050, TRITD2Bv1G147060, TRITD3Av1G044240, TRITD3Bv1G000950, TRITD3Bv1G052810, TRITD3Bv1G228730, TRITD3Bv1G228740, TRITD5Av1G032220,
TRITD5Av1G079940, TRITD5Av1G083910, TRITD5Bv1G030770, TRITD5Bv1G067170, TRITD6Av1G015780, TRITD6Av1G081960, TRITD6Bv1G022530, TRITD6Bv1G086310, TRITD7Av1G196510, TRITD7Av1G198070, TRITD7Bv1G147450, TRITD7Bv1G149560

Chromatin organisation > post-translational histone modification > histone lysine methylation (151):
TRITD2Bv1G201670 TRITD6Bv1G006410 TRITD7Bv1G103260 TRITD4Bv1G025310 TRITD1Av1G044420 TRITD4Av1G178850 TRITD2Bv1G001290 TRITD3Av1G104600 TRITD5Av1G054110 TRITD5Av1G199200 TRITD7Av1G241930 TRITD3Bv1G123800 TRITD6Av1G145200 TRITD3Bv1G190680 TRITD2Av1G239960 TRITD4Av1G225940 TRITD5Av1G199070 TRITD2Av1G263930 TRITD7Bv1G068500 TRITD2Bv1G175470 TRITD2Bv1G227170 TRITD1Bv1G043220 TRITD2Av1G000610 TRITD5Bv1G122530 TRITD2Bv1G226630
TRITD7Bv1G118120 TRITD6Bv1G223360 TRITD6Bv1G133560 TRITD5Bv1G102250 TRITD3Bv1G211700 TRITD7Bv1G117020 TRITD7Bv1G186230 TRITD7Bv1G010410 TRITD3Bv1G231370 TRITD3Bv1G113680 TRITD2Bv1G001010 TRITD5Bv1G057410 TRITD2Av1G225840 TRITD7Av1G280730 TRITD4Bv1G011580 TRITD1Bv1G123860 TRITD5Av1G124050 TRITD4Bv1G152290 TRITD3Av1G237710 TRITD5Bv1G149660 TRITD4Av1G075630 TRITD4Bv1G168290 TRITD7Bv1G234390 TRITD6Av1G138810 TRITD5Bv1G192780
TRITD6Av1G170780 TRITD3Bv1G138200 TRITD6Bv1G130250 TRITD5Bv1G097450 TRITD2Bv1G188410 TRITD7Bv1G164300 TRITD5Bv1G083040 TRITD3Bv1G182380 TRITD1Bv1G053870 TRITD7Bv1G147840 TRITD3Bv1G267160 TRITD7Av1G038130 TRITD5Bv1G110200 TRITD2Av1G255170 TRITD6Bv1G157080 TRITD6Av1G169760 TRITD7Av1G197560 TRITD4Bv1G018090 TRITD2Bv1G079750 TRITD2Av1G000910 TRITD2Av1G264230 TRITD5Bv1G242260 TRITD6Av1G223070 TRITD4Av1G194600 TRITD2Bv1G150830
TRITD7Av1G158590 TRITD5Av1G072160 TRITD1Av1G128630 TRITD5Av1G127450 TRITD4Av1G005570 TRITD3Bv1G060080 TRITD2Bv1G086120 TRITD4Av1G018270 TRITD3Av1G136080 TRITD6Bv1G052970 TRITD2Av1G183810 TRITD2Bv1G104890 TRITD6Av1G172910 TRITD3Av1G056870 TRITD3Bv1G110390 TRITD5Bv1G017270 TRITD5Av1G159780 TRITD7Av1G025990 TRITD5Bv1G049100 TRITD3Av1G123010 TRITD6Av1G015440 TRITD5Bv1G106690 TRITD4Av1G234300 TRITD6Av1G040660 TRITD6Bv1G155720
TRITD7Bv1G010320 TRITD5Av1G160020 TRITD7Bv1G190880 TRITD5Av1G131160 TRITD5Av1G017820 TRITD6Bv1G160550 TRITD5Bv1G018490 TRITD2Av1G077710 TRITD6Bv1G021740 TRITD7Av1G026010 TRITD3Av1G239520 TRITD3Av1G157710 TRITD2Av1G264560 TRITD4Av1G188540 TRITD1Bv1G069850 TRITD4Bv1G114260 TRITD4Bv1G099410 TRITD1Bv1G228060 TRITD5Av1G123660 TRITD4Bv1G181440 TRITD1Av1G046070 TRITD7Av1G132310 TRITD7Av1G237620 TRITD3Av1G278580 TRITD2Av1G000190
TRITD2Av1G127480 TRITD6Av1G004820 TRITD3Bv1G274490 TRITD2Av1G211500 TRITD5Bv1G109780 TRITD1Av1G026240 TRITD1Av1G225760 TRITD2Bv1G226900 TRITD5Av1G018440 TRITD1Av1G230150 TRITD4Av1G062090 TRITD2Bv1G002250 TRITD7Av1G159980 TRITD1Bv1G035190 TRITD5Bv1G101640 TRITD1Av1G068870 TRITD7Av1G233000 TRITD2Bv1G216110 TRITD7Av1G091630 TRITD7Av1G213460 TRITD3Av1G196520 TRITD3Av1G126640 TRITD5Bv1G150250 TRITD1Bv1G223600 TRITD5Av1G130930
TRITD2Av1G070140

Chromatin organisation > post-translational histone modification > histone arginine methylation (8):
TRITD2Av1G031300, TRITD2Bv1G040330, TRITD3Av1G041160, TRITD3Bv1G049490, TRITD5Av1G136950, TRITD5Av1G164660, TRITD5Bv1G115320, TRITD5Bv1G155530

Chromatin organisation > post-translational histone modification > histone phosphorylation (23):
TRITD1Av1G058980, TRITD1Av1G187750, TRITD1Bv1G066120, TRITD1Bv1G176610, TRITD2Av1G043700, TRITD2Av1G117840, TRITD2Bv1G057750, TRITD2Bv1G112150, TRITD3Av1G033350, TRITD3Av1G048620, TRITD3Av1G182280, TRITD3Av1G196870, TRITD3Bv1G041260, TRITD3Bv1G059540, TRITD3Bv1G161750, TRITD3Bv1G182280, TRITD5Av1G001340, TRITD5Av1G207940, TRITD5Av1G216850, TRITD5Av1G216950, TRITD5Bv1G000890, TRITD5Bv1G204190, TRITD5Bv1G213800

Chromatin organisation > post-translational histone modification > PRC1 bifunctional histone ubiquitination and methylation reader complex (44):
TRITD2Av1G104230, TRITD2Bv1G067520, TRITD7Av1G180190, TRITD2Bv1G084720, TRITD7Bv1G141370, TRITD5Bv1G121940, TRITD5Bv1G027750, TRITD5Bv1G217750, TRITD1Bv1G151450, TRITD2Av1G028220, TRITD2Av1G075860, TRITD4Av1G232050, TRITD3Bv1G223390, TRITD5Av1G221030, TRITD1Av1G046870, TRITD4Av1G168680, TRITD5Bv1G195210, TRITD5Av1G220200, TRITD1Av1G166070, TRITD4Bv1G030690, TRITD1Av1G188200, TRITD7Av1G028310, TRITD2Av1G191180, TRITD5Bv1G196560, TRITD5Bv1G102600,
TRITD5Bv1G218910, TRITD3Bv1G183790, TRITD5Av1G200130, TRITD5Av1G201500, TRITD5Av1G231360, TRITD1Av1G046860, TRITD3Av1G203670, TRITD2Bv1G157180, TRITD5Bv1G230590, TRITD3Av1G234310, TRITD5Av1G124340, TRITD5Av1G026730, TRITD7Av1G028300, TRITD2Bv1G036640, TRITD1Bv1G055180, TRITD1Bv1G177060, TRITD7Av1G028750, TRITD2Av1G056680, TRITD2Bv1G106350
